# Cobalamin transport and metabolism - Stutzerimonas chloritidismutans
KEGG pathway pchl04980
Organism: Stutzerimonas chloritidismutans (Prokaryotes > Bacteria > other Gammaproteobacteria > Stutzerimonas)
Projected from a reference pathway through KEGG orthologs, so not all of it need apply to this organism.
Only part of this genome's gene assignments is listed here.
Class: Organismal Systems > Digestive system

[Genes]
  metH (LLJ08_10135): 5-methyltetrahydrofolate--homocysteine methyltransferase [K00548; EC 2.1.1.13]
